A KEGG organism pathway
Organism: Mycolicibacterium smegmatis MC2 155 (Prokaryotes > Bacteria > Actinomycetota > Mycolicibacterium)
Projected from a reference pathway through KEGG orthologs, so not all of it need apply to this organism.

## Reaction sequence 1
Step 1: Decaprenol phosphate + UDP-N-acetyl-D-glucosamine => GlcNAc-pyrophosphoryldecaprenol. UDP-N-acetyl-D-glucosamine + Decaprenol phosphate <=> UMP + GlcNAc-pyrophosphoryldecaprenol (R12075, EC 2.7.8.35). Catalysed by UDP-GlcNAc:undecaprenyl-phosphate/decaprenyl-phosphate GlcNAc-1-phosphate transferase: MSMEI_4819.
Step 2: GlcNAc-pyrophosphoryldecaprenol + dTDP-L-rhamnose => Rhamnosyl-N-acetyl-glucosaminyl-decaprenyl diphosphate. dTDP-L-rhamnose + GlcNAc-pyrophosphoryldecaprenol <=> dTDP + Rhamnosyl-N-acetyl-glucosaminyl-decaprenyl diphosphate (R12077, EC 2.4.1.289). Catalysed by N-acetylglucosaminyl-diphospho-decaprenol L-rhamnosyltransferase: wbbL1 (MSMEI_1783).
Step 3: Rhamnosyl-N-acetyl-glucosaminyl-decaprenyl diphosphate + UDP-alpha-D-galactofuranose => Glycolipid 3. UDP-alpha-D-galactofuranose + Rhamnosyl-N-acetyl-glucosaminyl-decaprenyl diphosphate <=> UDP + Glycolipid 3 (R12078, EC 2.4.1.287). Catalysed by rhamnopyranosyl-N-acetylglucosaminyl-diphospho-decaprenol beta-1,3/1,4-galactofuranosyltransferase: MSMEI_6199.
Step 4: Glycolipid 3 => Glycolipid 4. UDP-alpha-D-galactofuranose + Glycolipid 3 <=> UDP + Glycolipid 4 (R12079, EC 2.4.1.287). Catalysed by rhamnopyranosyl-N-acetylglucosaminyl-diphospho-decaprenol beta-1,3/1,4-galactofuranosyltransferase: MSMEI_6199.
Step 5: Glycolipid 4 => Glycolipid 5. UDP-alpha-D-galactofuranose + Glycolipid 4 <=> UDP + Glycolipid 5 (R12080, EC 2.4.1.288). Catalysed by galactofuranosylgalactofuranosylrhamnosyl-N-acetylglucosaminyl-diphospho-decaprenol beta-1,5/1,6-galactofuranosyltransferase: MSMEI_6235.

## Further reactions
* AGP + Trehalose monomycolate => mAGP. Trehalose monomycolate + AGP <=> alpha,alpha-Trehalose + mAGP (R13278, EC 2.3.1.-). Catalysed by diacylglycerol O-acyltransferase / trehalose O-mycolyltransferase / mycolyltransferase Ag85: fbpB (MSMEI_2033), fbpC (MSMEI_3499), MSMEI_6230, fbpA (MSMEI_6231), MSMEI_6404.

## Other genes on the map
* aftA (MSMEI_6218): Conserved transmembrane protein [K13686; EC 2.4.2.46]
* MSMEI_6232: Conserved transmembrane protein [K13687; EC 2.4.2.-]
* MSMEI_2716: putative conserved integral membrane protein [K16647; EC 2.4.2.47]
* embA (MSMEI_6220): Integral membrane indolylacetylinositol arabinosyltransferase EmbA [K11385; EC 2.4.2.-]
* embB (MSMEI_6221): Integral membrane indolylacetylinositol arabinosyltransferase EmbB [K11386; EC 2.4.2.-]
* MSMEI_0352: Conserved transmembrane protein [K16648; EC 2.4.2.-]
* MSMEI_1781: putative transcriptional regulator, LytR family [K27775]

The pathway described above: Arabinogalactan biosynthesis - Mycobacterium - Mycolicibacterium smegmatis MC2 155
KEGG pathway msg00572
Class: Metabolism > Glycan biosynthesis and metabolism

## Modules complete in this genome
* Galactofuranan biosynthesis, decaprenyl phosphate + UDP-GlcNAc (+ dTDP-Rha/UDP-Galf) => GL-5 (M00888)
